# Tmem273
Organism: Mus musculus (translated from human by orthology)
Evidence: text mining, prediction, high-throughput screens or automatic expansion of pathway diagrams; not curated as such by hand
Identifier: E9PVZ2

Text-mined or predicted regulation:
Transcription factors without a cited paper, each regulates transcription of Tmem273: Ctcf, E2f1, Egr1, Fos, Tfap2c, Znf263 [PAZAR, DoRothEA confidence D]; Prdm14 [HOCOMOCO, PAZAR, DoRothEA confidence C]; Tal1 [ARACNe-GTEx, PAZAR, DoRothEA confidence D]; Usf2 [ENCODE-proximal]